Organism: Oryza brachyantha
Source: MapMan bin assignment (PLAZA 5.0)

Genes assigned to this bin (3):
- LOC102709645 (cytochrome c)
- LOC102712719 (cytochrome c-like)
- OB01G48420

MapMan bin: Cellular respiration > oxidative phosphorylation > cytochrome c > cytochrome c protein
Identifier: 2.4.4.1
Parent bin: Cellular respiration > oxidative phosphorylation > cytochrome c
